# Pantothenate and CoA biosynthesis - Corynebacterium imitans
KEGG pathway cii00770
Organism: Corynebacterium imitans (Prokaryotes > Bacteria > Actinomycetota > Corynebacterium)
Projected from a reference pathway through KEGG orthologs, so not all of it need apply to this organism.
Only part of this genome's gene assignments is listed here.
Class: Metabolism > Metabolism of cofactors and vitamins

Coenzyme A biosynthesis, pantothenate => CoA (module M00120, complete in this genome)
1) Pantothenate => D-4'-Phosphopantothenate. ATP + Pantothenate <=> ADP + D-4'-Phosphopantothenate (R03018, EC 2.7.1.33). Catalysed by type I pantothenate kinase: CIMIT_03980.
2) D-4'-Phosphopantothenate => (R)-4'-Phosphopantothenoyl-L-cysteine. CTP + D-4'-Phosphopantothenate + L-Cysteine <=> CMP + Diphosphate + (R)-4'-Phosphopantothenoyl-L-cysteine (R04231, EC 6.3.2.5). Catalysed by phosphopantothenoylcysteine decarboxylase / phosphopantothenate---cysteine ligase: CIMIT_06770.
3) (R)-4'-Phosphopantothenoyl-L-cysteine => Pantetheine 4'-phosphate. (R)-4'-Phosphopantothenoyl-L-cysteine <=> Pantetheine 4'-phosphate + CO2 (R03269, EC 4.1.1.36). Catalysed by phosphopantothenoylcysteine decarboxylase / phosphopantothenate---cysteine ligase: CIMIT_06770.
4) Pantetheine 4'-phosphate <=> Dephospho-CoA. ATP + Pantetheine 4'-phosphate <=> Diphosphate + Dephospho-CoA (R03035, EC 2.7.7.3). Catalysed by pantetheine-phosphate adenylyltransferase: CIMIT_05485.
5) Dephospho-CoA => CoA. ATP + Dephospho-CoA <=> ADP + CoA (R00130, EC 2.7.1.24). Catalysed by dephospho-CoA kinase: CIMIT_05820.

Pantothenate biosynthesis, valine/L-aspartate => pantothenate (module M00119, partly present)
1) L-Valine <=> 3-Methyl-2-oxobutanoic acid. L-Valine + 2-Oxoglutarate <=> 3-Methyl-2-oxobutanoic acid + L-Glutamate (R01214, EC 2.6.1.42). Catalysed by branched-chain amino acid aminotransferase: CIMIT_08355.
2) 3-Methyl-2-oxobutanoic acid => 2-Dehydropantoate. 5,10-Methylenetetrahydrofolate + 3-Methyl-2-oxobutanoic acid + H2O <=> Tetrahydrofolate + 2-Dehydropantoate (R01226, EC 2.1.2.11). Catalysed by 3-methyl-2-oxobutanoate hydroxymethyltransferase: CIMIT_10590.
3) 2-Dehydropantoate <=> (R)-Pantoate. (R)-Pantoate + NADP+ <=> 2-Dehydropantoate + NADPH + H+ (R02472, EC 1.1.1.169). Catalysed by 2-dehydropantoate 2-reductase: CIMIT_08460.
4) New starting compound: L-Aspartate => beta-Alanine. Reaction R00489.
5) (R)-Pantoate + beta-Alanine => Pantothenate. ATP + (R)-Pantoate + beta-Alanine <=> AMP + Diphosphate + Pantothenate (R02473, EC 6.3.2.1). Catalysed by pantoate--beta-alanine ligase: CIMIT_10245, CIMIT_10595.

Further reactions
  CoA + Apo-[acyl-carrier protein] => Acyl-carrier protein + Adenosine 3',5'-bisphosphate. CoA + Apo-[acyl-carrier protein] <=> Adenosine 3',5'-bisphosphate + Acyl-carrier protein (R01625, EC 2.7.8.7). Catalysed by holo-[acyl-carrier protein] synthase: CIMIT_02665; enterobactin synthetase component D / holo-[acyl-carrier protein] synthase: CIMIT_07555.
  Acyl-carrier protein => Pantetheine 4'-phosphate + Apo-[acyl-carrier protein]. Acyl-carrier protein + H2O <=> Pantetheine 4'-phosphate + Apo-[acyl-carrier protein] (R01623, EC 3.1.4.14). Catalysed by [acyl-carrier-protein] phosphodiesterase: CIMIT_07560.
  Pyruvate => (S)-2-Acetolactate. (S)-2-Acetolactate + CO2 <=> 2 Pyruvate (R00226, EC 2.2.1.6). Catalysed by acetolactate synthase I/II/III large subunit: CIMIT_05270; acetolactate synthase I/III small subunit: CIMIT_05275.
  (S)-2-Acetolactate => (R)-2,3-Dihydroxy-3-methylbutanoate. (R)-2,3-Dihydroxy-3-methylbutanoate + NADP+ <=> (S)-2-Acetolactate + NADPH + H+ (R04439, EC 1.1.1.86). Catalysed by ketol-acid reductoisomerase: CIMIT_05280.
  (R)-2,3-Dihydroxy-3-methylbutanoate => 3-Methyl-2-oxobutanoic acid. (R)-2,3-Dihydroxy-3-methylbutanoate <=> 3-Methyl-2-oxobutanoic acid + H2O (R04441, EC 4.2.1.9). Catalysed by dihydroxy-acid dehydratase: CIMIT_05250.
  Pantetheine => Pantetheine 4'-phosphate. ATP + Pantetheine <=> ADP + Pantetheine 4'-phosphate (R02971, EC 2.7.1.33). Catalysed by type I pantothenate kinase: CIMIT_03980.
  N-((R)-Pantothenoyl)-L-cysteine => (R)-4'-Phosphopantothenoyl-L-cysteine. ATP + N-((R)-Pantothenoyl)-L-cysteine <=> ADP + (R)-4'-Phosphopantothenoyl-L-cysteine (R04391, EC 2.7.1.33). Catalysed by type I pantothenate kinase: CIMIT_03980.

Modules complete in this genome
  Valine/isoleucine biosynthesis, pyruvate => valine / 2-oxobutanoate => isoleucine (M00019)
  Coenzyme A biosynthesis, pantothenate => CoA (M00120)
